EMBL GEMs Roseivivax halotolerans JCM 10271: Pyrimidine catabolism
Organism: Roseivivax halotolerans JCM 10271
3 reactions and 2 genes.
The model file names no subsystems; reactions are grouped by the subsystem or pathway that their identifiers have in BiGG, VMH, KEGG or MetaCyc, so a group may be only a fragment of its pathway.

- 5,6-dihydrouracil + H2O → H+ + N-Carbamoyl-beta-alanine in the cytosol. Dihydropyrimidinase (5,6-dihydrouracil) (EC 3.5.2.2), no gene assigned.
- 2 H+ + H2O + N-Carbamoyl-beta-alanine → Beta-Alanine + CO2 + Ammonium in the cytosol. B-ureidopropionase (EC 3.5.1.6), encoded by WP_093009957.1.
- 5,6-dihydrouracil + NADP+ ⇌ H+ + NADPH + Uracil in the cytosol. Dihydrouracil dehydrogenase (NADP) (EC 1.3.1.2), encoded by WP_093009959.1.